Glycerol degradation via glycerol kinase pathway in Cohaesibacter marisflavi

Class: Polyol metabolism. Proteins placed by automatic annotation (unreviewed entries).

Sub-pathway: sn-glycerol 3-phosphate from glycerol
Step 1 of 1: glycerol kinase (EC 2.7.1.30). Genes: glpK (SAMN04488056_1054, A0A1I5GJ35)
  glycerol + ATP = sn-glycerol 3-phosphate + ADP + H(+) [RHEA:21644]
